Organism: Setaria viridis
Source: PlantRegMap
Method: promoter scan with the factor's binding motif, no further support

Genes with the motif in their promoter (211):
Sevir.1G006600, Sevir.1G019900, Sevir.1G047800, Sevir.1G051200, Sevir.1G094800, Sevir.1G112300, Sevir.1G131200, Sevir.1G148200, Sevir.1G150800, Sevir.1G176200, Sevir.1G184700, Sevir.1G188100, Sevir.1G198700, Sevir.1G217100, Sevir.1G248900, Sevir.1G311600, Sevir.1G316900, Sevir.1G319000, Sevir.1G323900, Sevir.1G362200, Sevir.2G001200, Sevir.2G020700, Sevir.2G030200, Sevir.2G037600, Sevir.2G042600,
Sevir.2G055000, Sevir.2G084300, Sevir.2G103500, Sevir.2G147000, Sevir.2G169200, Sevir.2G181400, Sevir.2G216400, Sevir.2G234200, Sevir.2G238200, Sevir.2G252000, Sevir.2G293700, Sevir.2G301300, Sevir.2G314000, Sevir.2G316200, Sevir.2G331800, Sevir.2G341000, Sevir.2G369600, Sevir.2G373000, Sevir.2G386200, Sevir.2G392500, Sevir.2G392600, Sevir.2G416500, Sevir.2G441900, Sevir.2G451200, Sevir.2G451300,
Sevir.3G032600, Sevir.3G059400, Sevir.3G062000, Sevir.3G068300, Sevir.3G069100, Sevir.3G078800, Sevir.3G086300, Sevir.3G089900, Sevir.3G102500, Sevir.3G106200, Sevir.3G142600, Sevir.3G150700, Sevir.3G163400, Sevir.3G171700, Sevir.3G212000, Sevir.3G224100, Sevir.3G242100, Sevir.3G261800, Sevir.3G268700, Sevir.3G269500, Sevir.3G309700, Sevir.3G324900, Sevir.3G353400, Sevir.3G375900, Sevir.3G383900,
Sevir.3G390200, Sevir.3G397300, Sevir.4G005300, Sevir.4G007700, Sevir.4G033800, Sevir.4G070400, Sevir.4G096900, Sevir.4G128800, Sevir.4G132500, Sevir.4G148200, Sevir.4G159000, Sevir.4G195800, Sevir.4G209500, Sevir.4G215400, Sevir.4G226200, Sevir.4G267000, Sevir.4G285400, Sevir.5G000900, Sevir.5G014000, Sevir.5G028600, Sevir.5G036000, Sevir.5G049100, Sevir.5G084400, Sevir.5G084800, Sevir.5G091300,
Sevir.5G145000, Sevir.5G180300, Sevir.5G182700, Sevir.5G184700, Sevir.5G189300, Sevir.5G224500, Sevir.5G230100, Sevir.5G235400, Sevir.5G243300, Sevir.5G247800, Sevir.5G259300, Sevir.5G308300, Sevir.5G327900, Sevir.5G336600, Sevir.5G366600, Sevir.5G380600, Sevir.5G403700, Sevir.5G434600, Sevir.5G451700, Sevir.5G452500, Sevir.6G008700, Sevir.6G028600, Sevir.6G049000, Sevir.6G064100, Sevir.6G068100,
Sevir.6G073500, Sevir.6G100400, Sevir.6G126900, Sevir.6G162200, Sevir.6G166100, Sevir.6G167500, Sevir.6G187900, Sevir.6G220000, Sevir.7G005100, Sevir.7G033400, Sevir.7G098900, Sevir.7G116900, Sevir.7G139700, Sevir.7G150500, Sevir.7G178000, Sevir.7G179400, Sevir.7G181300, Sevir.7G202000, Sevir.7G218500, Sevir.7G227200, Sevir.7G228900, Sevir.7G239500, Sevir.7G249100, Sevir.7G251100, Sevir.7G261600,
Sevir.7G293700, Sevir.7G293800, Sevir.7G300100, Sevir.7G329500, Sevir.7G330300, Sevir.8G009500, Sevir.8G024600, Sevir.8G027200, Sevir.8G037100, Sevir.8G053500, Sevir.8G055300, Sevir.8G055500, Sevir.8G056700, Sevir.8G059900, Sevir.8G060000, Sevir.8G161200, Sevir.8G161300, Sevir.8G177200, Sevir.8G183500, Sevir.8G185900, Sevir.8G200000, Sevir.8G221300, Sevir.8G251200, Sevir.8G258500, Sevir.8G260400,
Sevir.9G008800, Sevir.9G010300, Sevir.9G019400, Sevir.9G065300, Sevir.9G077700, Sevir.9G111500, Sevir.9G123400, Sevir.9G140300, Sevir.9G153600, Sevir.9G243200, Sevir.9G281400, Sevir.9G298100, Sevir.9G323300, Sevir.9G331800, Sevir.9G351600, Sevir.9G354500, Sevir.9G367100, Sevir.9G375500, Sevir.9G408700, Sevir.9G413800, Sevir.9G416000, Sevir.9G442600, Sevir.9G449800, Sevir.9G452300, Sevir.9G461200,
Sevir.9G465800, Sevir.9G468200, Sevir.9G509400, Sevir.9G514800, Sevir.9G519100, Sevir.9G542700, Sevir.9G543800, Sevir.9G574100, Sevir.9G580000, Sevir.J003000, Sevir.J008100

Regulon: Sevir.1G275700 targets
